Fatty acid beta-oxidation in Gaiella occulta

Class: Lipid metabolism. Proteins placed by automatic annotation (unreviewed entries).

Member: 3-hydroxyacyl-CoA dehydrogenase (EC 1.1.1.35). Genes: Gocc_0189 (A0A7M2Z0F2)
  a (3S)-3-hydroxyacyl-CoA + NAD(+) = a 3-oxoacyl-CoA + NADH + H(+) [RHEA:22432]
